Gluconeogenesis in Copsychus sechellarum

Class: Carbohydrate biosynthesis. Proteins placed by automatic annotation (unreviewed entries).

Member: phosphoenolpyruvate carboxykinase (GTP) (EC 4.1.1.32). Genes: Pck1 (COPSEC_R02162, A0A851VIP4)
  oxaloacetate + GTP = phosphoenolpyruvate + GDP + CO2 [RHEA:10388]
  L-seryl-[protein] + GTP = O-phospho-L-seryl-[protein] + GDP + H(+) [RHEA:64020]
Member: fructose-bisphosphatase (EC 3.1.3.11). Genes: Fbp1 (COPSEC_R01306, A0A851VV47)
  beta-D-fructose 1,6-bisphosphate + H2O = beta-D-fructose 6-phosphate + phosphate [RHEA:11064]
Member: glucose-6-phosphatase (EC 3.1.3.9). Genes: G6pc2 (COPSEC_R12434, A0A851V8I7), G6pc (COPSEC_R14762, A0A851VTK2)
  D-glucose 6-phosphate + H2O = D-glucose + phosphate [RHEA:16689]
Member: triose-phosphate isomerase (EC 5.3.1.1); methylglyoxal synthase (EC 4.2.3.3). Genes: Tpi1 (COPSEC_R14846, A0A851VVJ0)
  D-glyceraldehyde 3-phosphate = dihydroxyacetone phosphate [RHEA:18585]
  dihydroxyacetone phosphate = methylglyoxal + phosphate [RHEA:17937]
